Organism: Rhabdobacter roseus. Proteins placed by automatic annotation (unreviewed entries).

Member: glycerol-3-phosphate dehydrogenase [NAD(P)(+)] (EC 1.1.1.94); glycerol-3-phosphate dehydrogenase (NAD(+)) (EC 1.1.1.8). Genes: gpsA (HNQ92_004243, A0A840TXS2)
  sn-glycerol 3-phosphate + NAD(+) = dihydroxyacetone phosphate + NADH + H(+) [RHEA:11092]
  sn-glycerol 3-phosphate + NADP(+) = dihydroxyacetone phosphate + NADPH + H(+) [RHEA:11096]

Pathway: glycerophospholipid metabolism (membrane lipid metabolism) in Rhabdobacter roseus.
